# Other glycan degradation - Chlamydomonas reinhardtii
KEGG pathway cre00511
Organism: Chlamydomonas reinhardtii (Eukaryotes > Plants > Green algae > Chlorophyceae)
Genes are placed on KEGG's reference pathway by orthology. The organism may not use every step.
Class: Metabolism > Glycan biosynthesis and metabolism

[Genes]
CHLRE_08g379450v5: uncharacterized protein [K01190; EC 3.2.1.23]
CHLRE_10g437950v5: uncharacterized protein [K01191; EC 3.2.1.24]

[Related pathways]
N-Glycan biosynthesis
